Pathway: Phenylalanine, tyrosine and tryptophan biosynthesis - Halorubrum lacusprofundi
KEGG pathway hla00400
Organism: Halorubrum lacusprofundi (Prokaryotes > Archaea > Methanobacteriota > Halorubrum)
Derived from the reference map by orthology, which does not show that the pathway is active here.
Class: Metabolism > Amino acid metabolism

Tryptophan biosynthesis, chorismate => tryptophan (module M00023, complete in this genome)
1. Chorismate => Anthranilate. Chorismate + Ammonia <=> Anthranilate + Pyruvate + H2O (R00985, EC 4.1.3.27). Catalysed by anthranilate synthase component I: Hlac_1941, Hlac_0459; anthranilate synthase component II: Hlac_0460, Hlac_1942. Alternatively: Chorismate + L-Glutamine <=> Anthranilate + Pyruvate + L-Glutamate (R00986, EC 4.1.3.27). Catalysed by anthranilate synthase component I: Hlac_1941, Hlac_0459; anthranilate synthase component II: Hlac_0460, Hlac_1942.
2. Anthranilate <=> N-(5-Phospho-D-ribosyl)anthranilate. N-(5-Phospho-D-ribosyl)anthranilate + Diphosphate <=> Anthranilate + 5-Phospho-alpha-D-ribose 1-diphosphate (R01073, EC 2.4.2.18). Catalysed by anthranilate phosphoribosyltransferase: Hlac_1939, Hlac_0088.
3. N-(5-Phospho-D-ribosyl)anthranilate <=> 1-(2-Carboxyphenylamino)-1-deoxy-D-ribulose 5-phosphate (R03509, EC 5.3.1.24). Catalysed by phosphoribosylanthranilate isomerase: Hlac_1940.
4. 1-(2-Carboxyphenylamino)-1-deoxy-D-ribulose 5-phosphate <=> Indoleglycerol phosphate. 1-(2-Carboxyphenylamino)-1-deoxy-D-ribulose 5-phosphate <=> Indoleglycerol phosphate + CO2 + H2O (R03508, EC 4.1.1.48). Catalysed by indole-3-glycerol phosphate synthase: Hlac_1271.
5. Indoleglycerol phosphate <=> L-Tryptophan. L-Serine + Indoleglycerol phosphate <=> L-Tryptophan + D-Glyceraldehyde 3-phosphate + H2O (R02722, EC 4.2.1.20). Catalysed by tryptophan synthase alpha chain: Hlac_1273; tryptophan synthase beta chain: Hlac_1272.

Shikimate pathway, phosphoenolpyruvate + erythrose-4P => chorismate (module M00022, partly present)
1. Phosphoenolpyruvate + D-Erythrose 4-phosphate => 2-Dehydro-3-deoxy-D-arabino-heptonate 7-phosphate. Reaction R01826. No gene is listed for this step.
2. 2-Dehydro-3-deoxy-D-arabino-heptonate 7-phosphate => 3-Dehydroquinate. Reaction R03083. No gene is listed for this step.
3. 3-Dehydroquinate <=> 3-Dehydroshikimate. 3-Dehydroquinate <=> 3-Dehydroshikimate + H2O (R03084, EC 4.2.1.10). Catalysed by 3-dehydroquinate dehydratase I: Hlac_0600.
4. 3-Dehydroshikimate <=> Shikimate. Shikimate + NADP+ <=> 3-Dehydroshikimate + NADPH + H+ (R02413, EC 1.1.1.25). Catalysed by shikimate dehydrogenase: Hlac_0456.
5. Shikimate => Shikimate 3-phosphate. ATP + Shikimate <=> ADP + Shikimate 3-phosphate (R02412, EC 2.7.1.71). Catalysed by shikimate kinase: Hlac_1876.
6. Shikimate 3-phosphate <=> 5-O-(1-Carboxyvinyl)-3-phosphoshikimate. Phosphoenolpyruvate + Shikimate 3-phosphate <=> Orthophosphate + 5-O-(1-Carboxyvinyl)-3-phosphoshikimate (R03460, EC 2.5.1.19). Catalysed by 3-phosphoshikimate 1-carboxyvinyltransferase: Hlac_0687.
7. 5-O-(1-Carboxyvinyl)-3-phosphoshikimate => Chorismate. 5-O-(1-Carboxyvinyl)-3-phosphoshikimate <=> Chorismate + Orthophosphate (R01714, EC 4.2.3.5). Catalysed by chorismate synthase: Hlac_1114.

Phenylalanine biosynthesis, chorismate => phenylpyruvate => phenylalanine (module M00024, partly present)
1. Chorismate <=> Prephenate (R01715, EC 5.4.99.5). Catalysed by chorismate mutase: Hlac_1875.
2. Prephenate => Phenylpyruvate. Prephenate <=> Phenylpyruvate + H2O + CO2 (R01373, EC 4.2.1.51). Catalysed by prephenate dehydratase: Hlac_0264.
3. Phenylpyruvate <=> L-Phenylalanine. L-Phenylalanine + 2-Oxoglutarate <=> Phenylpyruvate + L-Glutamate (R00694, EC 2.6.1.1, 2.6.1.9). Catalysed by aspartate aminotransferase: Hlac_1393, Hlac_0832, Hlac_0930; histidinol-phosphate aminotransferase: Hlac_1344.

Tyrosine biosynthesis, chorismate => HPP => tyrosine (module M00025, partly present)
1. Chorismate <=> Prephenate. Reaction R01715 (Hlac_1875), as in step 1 of module M00024.
2. Prephenate <=> 3-(4-Hydroxyphenyl)pyruvate. Prephenate + NAD+ <=> 3-(4-Hydroxyphenyl)pyruvate + CO2 + NADH + H+ (R01728, EC 1.3.1.12). Catalysed by prephenate dehydrogenase: Hlac_1779.
3. 3-(4-Hydroxyphenyl)pyruvate <=> L-Tyrosine. L-Tyrosine + 2-Oxoglutarate <=> 3-(4-Hydroxyphenyl)pyruvate + L-Glutamate (R00734, EC 2.6.1.1, 2.6.1.9). Catalysed by aspartate aminotransferase: Hlac_1393, Hlac_0832, Hlac_0930; histidinol-phosphate aminotransferase: Hlac_1344.

Further reactions
* L-Arogenate => L-Phenylalanine. L-Arogenate <=> L-Phenylalanine + H2O + CO2 (R00691, EC 4.2.1.51). Catalysed by prephenate dehydratase: Hlac_0264.
* Indoleglycerol phosphate <=> Indole. Indoleglycerol phosphate <=> Indole + D-Glyceraldehyde 3-phosphate (R02340, EC 4.2.1.20). Catalysed by tryptophan synthase alpha chain: Hlac_1273; tryptophan synthase beta chain: Hlac_1272.
* Indole => L-Tryptophan. L-Serine + Indole <=> L-Tryptophan + H2O (R00674, EC 4.2.1.20). Catalysed by tryptophan synthase alpha chain: Hlac_1273; tryptophan synthase beta chain: Hlac_1272.
* 6-Deoxy-5-ketofructose 1-phosphate + L-Aspartate 4-semialdehyde => 2-Amino-3,7-dideoxy-D-threo-hept-6-ulosonic acid. L-Aspartate 4-semialdehyde + 6-Deoxy-5-ketofructose 1-phosphate <=> 2-Amino-3,7-dideoxy-D-threo-hept-6-ulosonic acid + Hydroxypyruvaldehyde phosphate (R08568, EC 2.2.1.10). Catalysed by fructose-bisphosphate aldolase / 2-amino-3,7-dideoxy-D-threo-hept-6-ulosonate synthase: Hlac_1274.
* 2-Amino-3,7-dideoxy-D-threo-hept-6-ulosonic acid => 3-Dehydroquinate. 2-Amino-3,7-dideoxy-D-threo-hept-6-ulosonic acid + H2O + NAD+ <=> 3-Dehydroquinate + Ammonia + NADH + H+ (R08569, EC 1.4.1.24). Catalysed by 3-dehydroquinate synthase II: Hlac_1277.

Modules complete in this genome
* Tryptophan biosynthesis, chorismate => tryptophan (M00023)
